A KEGG organism pathway
Organism: Mannheimia bovis (Prokaryotes > Bacteria > other Gammaproteobacteria > Mannheimia)
The steps and any description are KEGG's general ones. This genome's genes are matched to them by orthology.

Reaction sequence 1:
1. beta-D-Glucose 6-phosphate => D-Glucono-1,5-lactone 6-phosphate. beta-D-Glucose 6-phosphate + NADP+ <=> D-Glucono-1,5-lactone 6-phosphate + NADPH + H+ (R02736, EC 1.1.1.363, 1.1.1.49). Catalysed by glucose-6-phosphate 1-dehydrogenase: ICJ55_00550. Alternatively: beta-D-Glucose 6-phosphate + NAD+ <=> D-Glucono-1,5-lactone 6-phosphate + NADH + H+ (R10907, EC 1.1.1.363). Catalysed by glucose-6-phosphate 1-dehydrogenase: ICJ55_00550.
2. D-Glucono-1,5-lactone 6-phosphate => 6-Phospho-D-gluconate. D-Glucono-1,5-lactone 6-phosphate + H2O <=> 6-Phospho-D-gluconate (R02035, EC 3.1.1.31). Catalysed by 6-phosphogluconolactonase: pgl (ICJ55_00545).
3. 6-Phospho-D-gluconate => D-Ribulose 5-phosphate. 6-Phospho-D-gluconate + NADP+ <=> D-Ribulose 5-phosphate + CO2 + NADPH + H+ (R01528, EC 1.1.1.44). Catalysed by 6-phosphogluconate dehydrogenase: gnd (ICJ55_00525). Alternatively: 6-Phospho-D-gluconate + NAD+ <=> D-Ribulose 5-phosphate + CO2 + NADH + H+ (R10221, EC 1.1.1.343). Catalysed by 6-phosphogluconate dehydrogenase: gnd.
4. D-Ribulose 5-phosphate <=> D-Xylulose 5-phosphate (R01529, EC 5.1.3.1). Catalysed by ribulose-phosphate 3-epimerase: rpe (ICJ55_00870).
5. From the product of step 3: D-Ribulose 5-phosphate <=> D-Ribose 5-phosphate. D-Ribose 5-phosphate <=> D-Ribulose 5-phosphate (R01056, EC 5.3.1.6). Catalysed by ribose 5-phosphate isomerase A: rpiA (ICJ55_01055).
6. D-Ribose 5-phosphate + D-Xylulose 5-phosphate <=> Sedoheptulose 7-phosphate + D-Glyceraldehyde 3-phosphate. Sedoheptulose 7-phosphate + D-Glyceraldehyde 3-phosphate <=> D-Ribose 5-phosphate + D-Xylulose 5-phosphate (R01641, EC 2.2.1.1). Catalysed by transketolase: tkt (ICJ55_09325).
7. Sedoheptulose 7-phosphate + D-Glyceraldehyde 3-phosphate <=> D-Erythrose 4-phosphate + D-Fructose 6-phosphate (R08575, EC 2.2.1.2). Catalysed by transaldolase: tal (ICJ55_04075).
8. D-Erythrose 4-phosphate + D-Xylulose 5-phosphate <=> D-Fructose 6-phosphate + D-Glyceraldehyde 3-phosphate. D-Fructose 6-phosphate + D-Glyceraldehyde 3-phosphate <=> D-Erythrose 4-phosphate + D-Xylulose 5-phosphate (R01067, EC 2.2.1.1). Catalysed by transketolase: tkt.
9. D-Fructose 6-phosphate <=> alpha-D-Glucose 6-phosphate. alpha-D-Glucose 6-phosphate <=> D-Fructose 6-phosphate (R13199, EC 5.3.1.9). Catalysed by glucose-6-phosphate isomerase: pgi (ICJ55_05285).
10. alpha-D-Glucose 6-phosphate <=> beta-D-Glucose 6-phosphate (R02739, EC 5.3.1.9). Catalysed by glucose-6-phosphate isomerase: pgi.

Reaction sequence 2 (genes listed for only part of it):
1. D-Ribulose 5-phosphate + Formaldehyde <=> D-arabino-Hex-3-ulose 6-phosphate. Reaction R05338. No gene is listed for this step.
2. D-arabino-Hex-3-ulose 6-phosphate <=> D-Fructose 6-phosphate. Reaction R05339. No gene is listed for this step.
3. D-Fructose 6-phosphate => D-Fructose 1,6-bisphosphate. ATP + D-Fructose 6-phosphate <=> ADP + D-Fructose 1,6-bisphosphate (R00756, EC 2.7.1.11). Catalysed by 6-phosphofructokinase 1: pfkA (ICJ55_09640).
4. D-Fructose 1,6-bisphosphate <=> D-Glyceraldehyde 3-phosphate. D-Fructose 1,6-bisphosphate <=> Glycerone phosphate + D-Glyceraldehyde 3-phosphate (R01068, EC 4.1.2.13). Catalysed by fructose-bisphosphate aldolase, class II: fbaA (ICJ55_09960).

Further reactions:
D-Ribose 5-phosphate <=> 5-Phospho-alpha-D-ribose 1-diphosphate. ATP + D-Ribose 5-phosphate <=> AMP + 5-Phospho-alpha-D-ribose 1-diphosphate (R01049, EC 2.7.6.1). Catalysed by ribose-phosphate pyrophosphokinase: ICJ55_06810.
D-Fructose 1,6-bisphosphate => D-Fructose 6-phosphate. D-Fructose 1,6-bisphosphate + H2O <=> D-Fructose 6-phosphate + Orthophosphate (R00762, EC 3.1.3.11). Catalysed by fructose-1,6-bisphosphatase II: glpX (ICJ55_07970); fructose-1,6-bisphosphatase I: fbp (ICJ55_00815).
alpha-D-Glucose 6-phosphate <=> beta-D-Fructose 6-phosphate (R02740, EC 5.3.1.9). Catalysed by glucose-6-phosphate isomerase: pgi.
D-Gluconic acid => 6-Phospho-D-gluconate. ATP + D-Gluconic acid <=> ADP + 6-Phospho-D-gluconate (R01737, EC 2.7.1.12). Catalysed by gluconokinase: ICJ55_01505.
D-Glucono-1,5-lactone => D-Gluconic acid. D-Glucono-1,5-lactone + H2O <=> D-Gluconic acid (R01519, EC 3.1.1.17). Catalysed by gluconolactonase: ICJ55_01960.
D-Ribose <=> D-Ribose 5-phosphate. ATP + D-Ribose <=> ADP + D-Ribose 5-phosphate (R01051, EC 2.7.1.15). Catalysed by ribokinase: rbsK (ICJ55_04035).
2-Deoxy-D-ribose 5-phosphate <=> D-Glyceraldehyde 3-phosphate. 2-Deoxy-D-ribose 5-phosphate <=> D-Glyceraldehyde 3-phosphate + Acetaldehyde (R01066, EC 4.1.2.4). Catalysed by deoxyribose-phosphate aldolase: deoC (ICJ55_05390).
Deoxyribose <=> 2-Deoxy-D-ribose 5-phosphate. 2-Deoxy-D-ribose 5-phosphate + ADP <=> Deoxyribose + ATP (R02750, EC 2.7.1.15). Catalysed by ribokinase: rbsK.

The pathway described above: Pentose phosphate pathway - Mannheimia bovis
KEGG pathway mbos00030
Class: Metabolism > Carbohydrate metabolism

The pentose phosphate pathway is a process of glucose turnover that produces NADPH as reducing equivalents and pentoses as essential parts of nucleotides. There are two different phases in the pathway. One is irreversible oxidative phase in which glucose-6P is converted to ribulose-5P by oxidative decarboxylation, and NADPH is generated. The other is reversible non-oxidative phase in which phosphorylated sugars are interconverted to generate xylulose-5P, ribulose-5P, and ribose-5P. Phosphoribosyl pyrophosphate (PRPP) formed from ribose-5P is an activated compound used in the biosynthesis of histidine and purine/pyrimidine nucleotides. This pathway map also shows the Entner-Doudoroff pathway where 6-P-gluconate is dehydrated and then cleaved into pyruvate and glyceraldehyde-3P.

Modules complete in this genome:
Pentose phosphate pathway (Pentose phosphate cycle) (M00004)
PRPP biosynthesis, ribose-5P => PRPP (M00005)
Pentose phosphate pathway, oxidative phase, glucose-6P => ribulose-5P (M00006)
Pentose phosphate pathway, non-oxidative phase, fructose-6P => ribose-5P (M00007)
